Pathway: Nucleocytoplasmic transport - Bombus huntii (Hunt bumble bee)
KEGG pathway bhun03013
Organism: Bombus huntii (Hunt bumble bee) (Eukaryotes > Animals > Insects > Hymenoptera)
Genes are placed on KEGG's reference pathway by orthology. The organism may not use every step.
Class: Genetic Information Processing > Translation

The exchange of molecules between the nucleus and cytoplasm is mediated through nuclear pore complexes (NPCs) embedded in the nuclear envelope. The NPC is composed of highly conserved, distinct structural modules: the inner pore ring, the cytoplasmic and nuclear rings as well as the cytoplasmic filaments and the nuclear basket. Nuclear transport receptors (e.g. importins and exportins) mediate translocation of cargos through the NPC. Cargo proteins harbouring a nuclear export signal (NES) bind to exportins and Ran-GTP to form an export complex in the nucleoplasm. Nuclear export of bulk mRNA is provided by the non-karyopherin transport proteins TAP-p15 in a Ran-GTP-independent manner. Several EJC factors are known to function in mRNA export.

Genes
  126874114: aladin-like [K14320]
  Gle1 (126865570): mRNA export factor Gle1 isoform X1 [K18723]
  Dbp80 (126871216): DEAD-box helicase Dbp80 [K18655; EC 5.6.2.7]
  Rae1 (126873660): protein Rae1 [K14298]
  Nup98-96 (126863952): nuclear pore complex protein Nup98-Nup96 isoform X1 [K14297]
  Nup214 (126865262): nuclear pore complex protein Nup214 [K14317]
  126871184: uncharacterized protein LOC126871184 isoform X1 [K14317]
  mbo (126865695): nuclear pore complex protein Nup88 [K14318]
  126866353: E3 SUMO-protein ligase RanBP2-like isoform X1 [K12172; EC 2.3.2.-]
  RanGAP (126864218): ran GTPase-activating protein 1-like isoform X1 [K14319]
  lwr (126864326): SUMO-conjugating enzyme UBC9-B [K10577]
  126865339: small ubiquitin-related modifier-like [K12160]
  Sumo (126867019): small ubiquitin-related modifier 3 [K12160]
  Nup160 (126874167): nuclear pore complex protein Nup160 homolog isoform X1 [K14303]
  Nup75 (126868277): nuclear pore complex protein Nup85 isoform X1 [K14304]
  Sec13 (126872153): protein SEC13 homolog [K14004]
  Nup107 (126869126): nuclear pore complex protein Nup107 isoform X1 [K14301]
  Nup133 (126863455): nuclear pore complex protein Nup133 [K14300]
  Nup44A (126871902): nucleoporin SEH1 isoform X1 [K14299]
  Nup37 (126863656): nucleoporin Nup37 [K14302]
  Elys (126874684): protein ELYS isoform X1 [K25129]
  Nup62 (126864461): nuclear pore glycoprotein p62 [K14306]
  Nup58 (126872911): nucleoporin p58/p45-like isoform X1 [K14307]
  Nup54 (126865244): nuclear pore complex protein Nup54 [K14308]
  Nup205 (126863445): nuclear pore complex protein Nup205 isoform X1 [K14310]
  Nup188 (126869555): nucleoporin Nup188 [K14311]
  Nup154 (126864713): nuclear pore complex protein Nup154 [K14312]
  126863778: nuclear pore complex protein Nup93-like [K14309]
  126874529: nucleoporin NUP35 [K14313]
  Ndc1 (126867476): nucleoporin NDC1 isoform X1 [K14315]
  Gp210 (126873487): nuclear pore membrane glycoprotein 210 isoform X1 [K14314]
  Kr-h2 (126868375): Krueppel homolog 2 [K20724]
  Mgtor (126866321): nucleoprotein TPR [K09291]
  Nup50 (126868844): nuclear pore complex protein Nup50 isoform X1 [K14295]
  126866376: nuclear pore complex protein Nup153 isoform X1 [K14296]
  Pen (126871359): importin subunit alpha [K15043]
  Kap-alpha3 (126865465): importin subunit alpha-3 isoform X1 [K23583]
  Kap-alpha1 (126867441): importin subunit alpha-7-like [K15042]
  Fs(2)Ket (126872463): importin subunit beta-1 isoform X1 [K14293]
  Tnpo (126871690): transportin-1 isoform X1 [K18752]
  Tnpo-SR (126867540): transportin-3 [K15436]
  126867598: importin-4-like isoform X1 [K20221]
  Karybeta3 (126874932): importin-5 [K20222]
  msk (126869644): importin-7 [K20223]
  Ipo9 (126868789): importin-9 isoform X1 [K20224]
  Impbeta11 (126864204): importin-11 isoform X1 [K25201]
  cdm (126874686): importin-13 [K25202]
  Snup (126869173): snurportin-1 [K13151]
  emb (126869167): exportin-1 [K14290]
  Cse1 (126868080): exportin-2 [K18423]
  Ranbp21 (126863602): exportin-5 [K14289]
  ebo (126865813): exportin-6-A isoform X1 [K25204]
  Ranbp16 (126870656): exportin-7 isoform X1 [K18460]
  Ran (126863901): GTP-binding nuclear protein Ran [K07936]
  Ef-1a-f1 (126870993): elongation factor 1-alpha [K03231]
  EF1a-F2 (126875234): elongation factor 1-alpha [K03231]
  Phax (126869507): phosphorylated adapter RNA export protein isoform X1 [K14291]
  Cbp80 (126863852): nuclear cap-binding protein subunit 1 [K12882]
  Cbp20 (126867848): nuclear cap-binding protein subunit 2 isoform X1 [K12883]
  Nmd3 (126875171): 60S ribosomal export protein NMD3 isoform X1 [K07562]
  tsu (126872956): RNA-binding protein 8A [K12876]
  mago (126865158): protein mago nashi homolog [K12877]
  btz (126867543): protein CASC3 isoform X1 [K14323]
  126871841: eukaryotic initiation factor 4A-III [K13025; EC 5.6.2.7]
  Acn (126868085): apoptotic chromatin condensation inducer in the nucleus isoform X1 [K12875]
  Bin1 (126872843): histone deacetylase complex subunit SAP18 [K14324]
  126864310: RNA-binding protein with serine-rich domain 1-A-like [K14325]
  Pnn (126866448): pinin [K13114]
  Ref1 (126868986): THO complex subunit 4 [K12881]
  Upf1 (126863755): regulator of nonsense transcripts 1 isoform X1 [K14326; EC 5.6.2.5, 5.6.2.3]
  Upf2 (126868890): regulator of nonsense transcripts 2 [K14327]
  Upf3 (126867140): regulator of nonsense transcripts 3A [K14328]
  126869582: nuclear RNA export factor 1-like [K14284]
  126871029: nuclear RNA export factor 2-like [K14284]
  126874276: nuclear RNA export factor 1-like [K14284]
  Nxt1 (126869758): NTF2-related export protein [K14285]
  Hel25E (126865982): ATP-dependent RNA helicase WM6 [K12812; EC 5.6.2.7]
  Srrm1 (126866540): serine/arginine repetitive matrix protein 1 isoform X1 [K13171]
  Pym (126872480): partner of Y14 and mago [K14294]
  Hpr1 (126863970): THO complex subunit 1 isoform X1 [K12878]
  tho2 (126874824): THO complex subunit 2 isoform X1 [K12879]
  thoc5 (126865571): THO complex subunit 5 homolog [K13174]
  thoc6 (126864753): THO complex subunit 6 homolog [K13175]
  thoc7 (126873668): THO complex subunit 7 homolog [K13176]
  tex (126878140): THO complex subunit 3 isoform X1 [K12880]
